S-adenosyl-L-methionine biosynthesis in Poecilia formosa

Class: Amino-acid biosynthesis. Proteins placed by automatic annotation (unreviewed entries).

Sub-pathway: S-adenosyl-L-methionine from L-methionine
Step 1 of 1: methionine adenosyltransferase (EC 2.5.1.6). Genes: ENSPFOG00000002817.2 (A0A087XAH1), ENSPFOG00000003729.2 (A0A087XD74), ENSPFOG00000010440.1 (A0A087XXF8), ENSPFOG00000019738.1 (A0A087YPB1)
  L-methionine + ATP + H2O = S-adenosyl-L-methionine + phosphate + diphosphate [RHEA:21080]

Not placed at a step:
Other members. Genes: ENSPFOG00000018662.2 (A0A087YL63)
